A KEGG organism pathway
Organism: Aliarcobacter thereius (Prokaryotes > Bacteria > Campylobacterota > Aliarcobacter)
Derived from the reference map by orthology, which does not show that the pathway is active here.

## Reaction sequence 1 (genes listed for only part of it)
Step 1: Tetrahydrofolate <=> 5,10-Methylenetetrahydrofolate. 5,10-Methylenetetrahydrofolate + Glycine + H2O <=> Tetrahydrofolate + L-Serine (R00945, EC 2.1.2.1). Catalysed by glycine hydroxymethyltransferase: glyA1 (ATH_0540), glyA2 (ATH_0709).
Step 2: 5,10-Methylenetetrahydrofolate <=> 5,10-Methenyltetrahydrofolate. 5,10-Methylenetetrahydrofolate + NADP+ <=> 5,10-Methenyltetrahydrofolate + NADPH (R01220, EC 1.5.1.5). Catalysed by methylenetetrahydrofolate dehydrogenase (NADP+) / methenyltetrahydrofolate cyclohydrolase: folD (ATH_0738).
Step 3: 5,10-Methenyltetrahydrofolate <=> 10-Formyltetrahydrofolate. 5,10-Methenyltetrahydrofolate + H2O <=> 10-Formyltetrahydrofolate + H+ (R01655, EC 3.5.4.9). Catalysed by methylenetetrahydrofolate dehydrogenase (NADP+) / methenyltetrahydrofolate cyclohydrolase: folD.
Step 4: 10-Formyltetrahydrofolate <=> Tetrahydrofolate. Reaction R00943. No gene is listed for this step.

## Further reactions
- L-Methionine => S-Adenosyl-L-methionine. Orthophosphate + Diphosphate + S-Adenosyl-L-methionine <=> ATP + L-Methionine + H2O (R00177, EC 2.5.1.6). Catalysed by S-adenosylmethionine synthetase: metK (ATH_0430).
- 5-Methyltetrahydrofolate <=> Tetrahydrofolate. 5-Methyltetrahydrofolate + L-Homocysteine <=> Tetrahydrofolate + L-Methionine (R00946, EC 2.1.1.13). Catalysed by 5-methyltetrahydrofolate--homocysteine methyltransferase: metH (ATH_0132).
- 5,10-Methylenetetrahydrofolate <=> Tetrahydrofolate. 5,10-Methylenetetrahydrofolate + dUMP + NADPH + H+ <=> Tetrahydrofolate + dTMP + NADP+ (R06613, EC 2.1.1.148). Catalysed by thymidylate synthase (FAD): thy (ATH_1960).
- Folinic acid => 5,10-Methenyltetrahydrofolate. ATP + Folinic acid + H+ <=> ADP + Orthophosphate + 5,10-Methenyltetrahydrofolate (R02301, EC 6.3.3.2). Catalysed by 5-formyltetrahydrofolate cyclo-ligase: fau (ATH_1067).
- 5,10-Methenyltetrahydrofolate => Tetrahydrofolate. 5'-Phosphoribosylglycinamide + 5,10-Methenyltetrahydrofolate + H2O <=> 5'-Phosphoribosyl-N-formylglycinamide + Tetrahydrofolate (R04326, EC 2.1.2.2). Catalysed by phosphoribosylglycinamide formyltransferase 1: purN (ATH_1966).
- 10-Formyltetrahydrofolate => Tetrahydrofolate. 10-Formyltetrahydrofolate + H2O <=> Formate + Tetrahydrofolate (R00944, EC 3.5.1.10). Catalysed by formyltetrahydrofolate deformylase: purU (ATH_0990).
- 10-Formyltetrahydrofolate <=> Tetrahydrofolate. 10-Formyltetrahydrofolate + 5'-Phosphoribosylglycinamide <=> Tetrahydrofolate + 5'-Phosphoribosyl-N-formylglycinamide (R04325, EC 2.1.2.2). Catalysed by phosphoribosylglycinamide formyltransferase 1: purN.
- 10-Formyltetrahydrofolate <=> Tetrahydrofolate. 10-Formyltetrahydrofolate + 1-(5'-Phosphoribosyl)-5-amino-4-imidazolecarboxamide <=> Tetrahydrofolate + 1-(5'-Phosphoribosyl)-5-formamido-4-imidazolecarboxamide (R04560, EC 2.1.2.3). Catalysed by phosphoribosylaminoimidazolecarboxamide formyltransferase / IMP cyclohydrolase: purH (ATH_1534).

## Other genes on the map
- lpdA (ATH_0695): pyruvate dehydrogenase multienzyme complex, E3 component dihydrolipoyl dehydrogenase [K00382; EC 1.8.1.4]

This pathway is One carbon pool by folate - Aliarcobacter thereius.
KEGG pathway athr00670
Class: Metabolism > Metabolism of cofactors and vitamins
